Organism: Duganella radicis. Proteins placed by automatic annotation (unreviewed entries).

Sub-pathway: cob(II)yrinate a,c-diamide from sirohydrochlorin (anaerobic route)
Step 10 of 10: cobyrinate a,c-diamide synthase (glutamine-hydrolyzing) (EC 6.3.5.11). Genes: cbiA (GM676_29480, A0A6L6PSS1)
  cob(II)yrinate + 2 L-glutamine + 2 ATP + 2 H2O = cob(II)yrinate a,c diamide + 2 L-glutamate + 2 ADP + 2 phosphate + 2 H(+) [RHEA:26289]

Sub-pathway: adenosylcobalamin from cob(II)yrinate a,c-diamide
Step 2 of 7: corrinoid adenosyltransferase (EC 2.5.1.17). Genes: cobO (GM676_29475, A0A6L6PRI5)
  2 cob(II)alamin + reduced [electron-transfer flavoprotein] + 2 ATP = 2 adenosylcob(III)alamin + 2 triphosphate + oxidized [electron-transfer flavoprotein] + 3 H(+) [RHEA:28671]
  2 cob(II)yrinate a,c diamide + reduced [electron-transfer flavoprotein] + 2 ATP = 2 adenosylcob(III)yrinate a,c-diamide + 2 triphosphate + oxidized [electron-transfer flavoprotein] + 3 H(+) [RHEA:11528]
Step 5 of 7: adenosylcobinamide-phosphate guanylyltransferase (EC 2.7.7.62); adenosylcobinamide kinase (EC 2.7.1.156). Genes: cobU (GM676_29485, A0A6L6PS61)
  adenosylcob(III)inamide phosphate + GTP + H(+) = adenosylcob(III)inamide-GDP + diphosphate [RHEA:22712]
  adenosylcob(III)inamide + ATP = adenosylcob(III)inamide phosphate + ADP + H(+) [RHEA:15769]
  adenosylcob(III)inamide + GTP = adenosylcob(III)inamide phosphate + GDP + H(+) [RHEA:15765]
Step 7 of 7: adenosylcobinamide-GDP ribazoletransferase (EC 2.7.8.26). Genes: cobS (GM676_29450, A0A6L6PTW1)
  alpha-ribazole 5'-phosphate + adenosylcob(III)inamide-GDP = adenosylcob(III)alamin 5'-phosphate + GMP + H(+) [RHEA:23560]
  alpha-ribazole + adenosylcob(III)inamide-GDP = adenosylcob(III)alamin + GMP + H(+) [RHEA:16049]

Not placed at a step:
Member: threonine-phosphate decarboxylase (EC 4.1.1.81). Genes: GM676_29495 (A0A6L6PS83)
  O-phospho-L-threonine + H(+) = (R)-1-aminopropan-2-yl phosphate + CO2 [RHEA:11492]
Other members. Genes: cobD (GM676_11225, A0A6L6PGD3), cobQ (GM676_29505, A0A6L6PRD6), cobD (GM676_29490, A0A6L6PRH9)

Pathway: adenosylcobalamin biosynthesis (cofactor biosynthesis) in Duganella radicis.
